L-proline biosynthesis in Leptospira ilyithenensis

Class: Amino-acid biosynthesis. Proteins placed by automatic annotation (unreviewed entries).

Sub-pathway: L-glutamate 5-semialdehyde from L-glutamate
Step 1 of 2: glutamate 5-kinase (EC 2.7.2.11). Genes: proB (EHS11_15800, A0A4R9LL65)
  L-glutamate + ATP = L-glutamyl 5-phosphate + ADP [RHEA:14877]
Step 2 of 2: glutamate-5-semialdehyde dehydrogenase (EC 1.2.1.41). Genes: proA (EHS11_15805, A0A4R9LNQ6)
  L-glutamate 5-semialdehyde + phosphate + NADP(+) = L-glutamyl 5-phosphate + NADPH + H(+) [RHEA:19541]

Sub-pathway: L-proline from L-glutamate 5-semialdehyde
Step 1 of 1: pyrroline-5-carboxylate reductase (EC 1.5.1.2). Genes: proC (EHS11_05235, A0A4R9LQQ6)
  L-proline + NADP(+) = (S)-1-pyrroline-5-carboxylate + NADPH + 2 H(+) [RHEA:14109]
  L-proline + NAD(+) = (S)-1-pyrroline-5-carboxylate + NADH + 2 H(+) [RHEA:14105]

Not placed at a step:
Other members. Genes: rocD (EHS11_09820, A0A4R9LTT0)
